Putrescine degradation in Myiagra hebetior

Class: Amine and polyamine degradation. Proteins placed by automatic annotation (unreviewed entries).

Sub-pathway: N-acetylputrescine from putrescine
Step 1 of 1: diamine N-acetyltransferase (EC 2.3.1.57). Genes: Sat1 (MYIHEB_R09322, A0A7K9JGF7)
  an alkane-alpha,omega-diamine + acetyl-CoA = an N-acetylalkane-alpha,omega-diamine + CoA + H(+) [RHEA:11116]
  spermine + acetyl-CoA = N(1)-acetylspermine + CoA + H(+) [RHEA:33099]
  spermidine + acetyl-CoA = N(1)-acetylspermidine + CoA + H(+) [RHEA:28150]
